# Lipid metabolism > lipid degradation > phospholipase activities > phospholipase A2 activities > phospholipase A2 (pPLA2-III)

Organism: Lotus japonicus
Source: MapMan bin assignment (PLAZA 5.0)

Genes assigned to this bin (4):
Lj5g0027760 Lj1g0002717 Lj5g0011033 Lj6g0008480

Identifier: 5.7.2.2.4
Parent bin: Lipid metabolism > lipid degradation > phospholipase activities > phospholipase A2 activities
